Organism: Lipotes vexillifer. Proteins placed by automatic annotation (unreviewed entries).

Sub-pathway: acetoacetyl-CoA from succinyl-CoA
Step 1 of 1: 3-oxoacid CoA-transferase (EC 2.8.3.5). Genes: OXCT1 (A0A340WDP3)
  a 3-oxo acid + succinyl-CoA = a 3-oxoacyl-CoA + succinate [RHEA:24564]
  acetoacetate + succinyl-CoA = acetoacetyl-CoA + succinate [RHEA:25480]

Pathway: succinyl-CoA degradation (ketone metabolism) in Lipotes vexillifer.
